Polypeptide chain elongation in Kytococcus schroeteri

Class: Protein biosynthesis. Proteins placed by automatic annotation (unreviewed entries).

Other members. Genes: efp (CYJ76_07630, A0A2I1P9Z4)
